Hydrogen sulfide biosynthesis in Phaeocystidibacter luteus

Class: Sulfur metabolism. Proteins placed by automatic annotation (unreviewed entries).

Sub-pathway: sulfite from sulfate
Step 2 of 3: adenylyl-sulfate kinase (EC 2.7.1.25). Genes: cysC (F8C67_01150, A0A6N6RLD1)
  adenosine 5'-phosphosulfate + ATP = 3'-phosphoadenylyl sulfate + ADP + H(+) [RHEA:24152]
